Lysine biosynthesis in Lelliottia amnigena
Subsystem of Lelliottia_amnigena_S10_bc10_testmultiplegenomes (TheMEMOLab/SalmonMicrobialGenomeAtlas_SMGA), a genome-scale metabolic model of Lelliottia amnigena. It holds 12 reactions and 10 genes.
The model file names no subsystems; reactions are grouped by the subsystem or pathway that their identifiers have in BiGG, VMH, KEGG or MetaCyc, so a group may be only a fragment of its pathway.

1. N Succinyl LL 2 6 diaminoheptanedioate amidohydrolase, EC 3.5.1.18
   H2O + N-Succinyl-LL-2,6-diaminoheptanedioate <-> Succinate + LL-2,6-Diaminoheptanedioate  (cytosol)
   Genes: Lelliottia_amnigena_S10_bc10__testmultiplegenomes.RAST.CDS.1312

2. LL 2 6 Diaminoheptanedioate 2 epimerase, EC 5.1.1.7
   LL-2,6-Diaminoheptanedioate <-> 26dap_M  (cytosol)
   Genes: Lelliottia_amnigena_S10_bc10__testmultiplegenomes.RAST.CDS.2621

3. meso 2 6 diaminoheptanedioate carboxy lyase L lysine forming, EC 4.1.1.20
   H+ + 26dap_M -> CO2 + L-Lysine  (cytosol)
   Genes: Lelliottia_amnigena_S10_bc10__testmultiplegenomes.RAST.CDS.1793

4. UDP N acetylmuramoyl L alanyl D glutamate L meso 2 6 diaminoheptanedioate gamma ligase ADP forming, EC 6.3.2.13
   ATP + 26dap_M + UDP-N-acetylmuramoyl-L-alanyl-D-glutamate -> H+ + ADP + Phosphate + UDP-N-acetylmuramoyl-L-alanyl-D-gamma-glutamyl-meso-2,6-diaminopimelate  (cytosol)
   Genes: Lelliottia_amnigena_S10_bc10__testmultiplegenomes.RAST.CDS.3618

5. UDP N acetylmuramoyl L alanyl D glutamyl meso 2 6 diaminoheptanedioate D alanyl D alanine ligaseADP forming, EC 6.3.2.10, 6.3.2.15
   ATP + D-Alanyl-D-alanine + UDP-N-acetylmuramoyl-L-alanyl-D-gamma-glutamyl-meso-2,6-diaminopimelate -> H+ + ADP + Phosphate + UDP-N-acetylmuramoyl-L-alanyl-D-glutamyl-meso-2,6-diaminopimeloyl-D-alanyl-D-alanine  (cytosol)
   Genes: Lelliottia_amnigena_S10_bc10__testmultiplegenomes.RAST.CDS.3619

6. R04336, EC 3.5.99.-
   l2a6o -> H2O + H+ + 2,3,4,5-Tetrahydrodipicolinate  (cytosol)
   Genes: unknown gene

7. 2 3 4 5 Tetrahydrodipicolinate NADP plus oxidoreductase, EC 1.3.1.26
   Nicotinamide adenine dinucleotide phosphate + 2,3,4,5-Tetrahydrodipicolinate <-> H+ + Nicotinamide adenine dinucleotide phosphate - reduced + 2,3-Dihydrodipicolinate  (cytosol)
   Genes: Lelliottia_amnigena_S10_bc10__testmultiplegenomes.RAST.CDS.3575

8. 2 3 4 5 tetrahydrodipicolinate NAD plus 4 oxidoreductase, EC 1.17.1.8
   H2O + Nicotinamide adenine dinucleotide + 2,3,4,5-Tetrahydrodipicolinate <-> H+ + Nicotinamide adenine dinucleotide - reduced + 2,3-Dihydrodipicolinate  (cytosol)
   Genes: Lelliottia_amnigena_S10_bc10__testmultiplegenomes.RAST.CDS.3575

9. 2 3 4 5 tetrahydrodipicolinate NADP plus 4 oxidoreductase
   H2O + Nicotinamide adenine dinucleotide phosphate + 2,3,4,5-Tetrahydrodipicolinate <-> H+ + Nicotinamide adenine dinucleotide phosphate - reduced + 2,3-Dihydrodipicolinate  (cytosol)
   Genes: Lelliottia_amnigena_S10_bc10__testmultiplegenomes.RAST.CDS.3575

10. L aspartate 4 semialdehyde hydro lyase adding pyruvate and cyclizing 2S 4S 4 hydroxy 2 3 4 5 tetrahydrodipicolinate forming, EC 4.3.3.7
   Pyruvate + L-Aspartate 4-semialdehyde <-> H2O + H+ + 2,3-Dihydrodipicolinate  (cytosol)
   Genes: Lelliottia_amnigena_S10_bc10__testmultiplegenomes.RAST.CDS.1320

11. Succinyl CoA 2 3 4 5 tetrahydropyridine 2 6 dicarboxylate N succinyltransferase, EC 2.3.1.117
   H2O + Succinyl-CoA + 2,3,4,5-Tetrahydrodipicolinate -> Coenzyme A + N-Succinyl-2-L-amino-6-oxoheptanedioate  (cytosol)
   Genes: Lelliottia_amnigena_S10_bc10__testmultiplegenomes.RAST.CDS.3705 or Lelliottia_amnigena_S10_bc10__testmultiplegenomes.RAST.CDS.3706

12. N Succinyl L 2 6 diaminoheptanedioate 2 oxoglutarate amino transferase, EC 2.6.1.17
   2-Oxoglutarate + N-Succinyl-LL-2,6-diaminoheptanedioate <-> L-Glutamate + N-Succinyl-2-L-amino-6-oxoheptanedioate  (cytosol)
   Genes: Lelliottia_amnigena_S10_bc10__testmultiplegenomes.RAST.CDS.2372

Genes: Lelliottia_amnigena_S10_bc10__testmultiplegenomes.RAST.CDS.1793, Lelliottia_amnigena_S10_bc10__testmultiplegenomes.RAST.CDS.1312, Lelliottia_amnigena_S10_bc10__testmultiplegenomes.RAST.CDS.2621, Lelliottia_amnigena_S10_bc10__testmultiplegenomes.RAST.CDS.3618, Lelliottia_amnigena_S10_bc10__testmultiplegenomes.RAST.CDS.3575, Lelliottia_amnigena_S10_bc10__testmultiplegenomes.RAST.CDS.3705, Lelliottia_amnigena_S10_bc10__testmultiplegenomes.RAST.CDS.3706, Lelliottia_amnigena_S10_bc10__testmultiplegenomes.RAST.CDS.2372, Lelliottia_amnigena_S10_bc10__testmultiplegenomes.RAST.CDS.3619, Lelliottia_amnigena_S10_bc10__testmultiplegenomes.RAST.CDS.1320